A KEGG organism pathway
Organism: Corynebacterium halotolerans (Prokaryotes > Bacteria > Actinomycetota > Corynebacterium)
Derived from the reference map by orthology, which does not show that the pathway is active here.

Genes
* A605_t14098: tRNA-Met [K14230]
* A605_t14102: tRNA-Met [K14230]
* A605_t14144: tRNA-Met [K14230]
* dnaK (A605_12735): molecular chaperone DnaK [K04043]
* groEL (A605_02955): chaperonin GroEL [K04077; EC 5.6.1.7]
* groEL (A605_12375): chaperonin GroEL [K04077; EC 5.6.1.7]

This pathway is Integrated stress response (ISR) signaling pathway - Corynebacterium halotolerans.
KEGG pathway chn04156
Class: Cellular Processes > Cell growth and death
